Gluconeogenesis in Enterovirga aerilata

Class: Carbohydrate biosynthesis. Proteins placed by automatic annotation (unreviewed entries).

Member: triose-phosphate isomerase (EC 5.3.1.1). Genes: tpiA (HJG44_05950, A0A849I3K1)
  D-glyceraldehyde 3-phosphate = dihydroxyacetone phosphate [RHEA:18585]
Member: phosphoenolpyruvate carboxykinase (ATP) (EC 4.1.1.49). Genes: pckA (HJG44_02170, A0A849I491)
  oxaloacetate + ATP = phosphoenolpyruvate + ADP + CO2 [RHEA:18617]
